A KEGG organism pathway
Organism: Actinomyces naeslundii (Prokaryotes > Bacteria > Actinomycetota > Actinomyces)
Genes are placed on KEGG's reference pathway by orthology. The organism may not use every step.

## Genes
* rfe (ATCC27039_03240): undecaprenyl-phosphate alpha-N-acetylglucosaminyl 1-phosphate transferase [K02851; EC 2.7.8.33, 2.7.8.35]

The pathway described above: O-Antigen repeat unit biosynthesis - Actinomyces naeslundii
KEGG pathway ane00542
Class: Metabolism > Glycan biosynthesis and metabolism
